A KEGG organism pathway
Organism: Bradysia coprophila (Eukaryotes > Animals > Insects > Diptera)
Derived from the reference map by orthology, which does not show that the pathway is active here.

[Interactions and regulation (reference wiring, genes placed by orthology)]
  Plc21C/norpA binds 119083566 [INAD].
  119083566 [INAD] binds Cam group (Cam, 119067542 [CALM], 119068042 [CALM], 119084360 [CALM]) and trpl.
  Cam group binds ninaC/119071541 [MYO3].
  Pkc53E binds 119083566 [INAD].
  Arr2 binds ninaC/119071541 [MYO3].
  CaMKII/119072779 [CAMK2] inhibits Arr2 by phosphorylation.
  Arr2 inhibits 119072871 [NINAE].
  119072871 [NINAE] activates Gbeta76C/Ggamma30A/119084471 [GNAQ].
  Gbeta76C/Ggamma30A/119084471 [GNAQ] activates Plc21C/norpA.
  Plc21C/norpA activates Diacylglycerol and D-myo-Inositol 1,4,5-trisphosphate.
  Diacylglycerol activates Pkc53E.
  D-myo-Inositol 1,4,5-trisphosphate activates Itpr.
  Calcium cation activates Pkc53E.
  Gprk1 inhibits 119072871 [NINAE] by phosphorylation.
  Calcium cation binds Cam group.
  Arr2 changes state to Arr2.
  rdgC activates 119072871 [NINAE] by dephosphorylation.
  119072871 [NINAE] binds (3R)-11-cis-3-Hydroxyretinal/(3S)-11-cis-3-Hydroxyretinal.
  Gprk1 inhibits 119072871 [NINAE].
  119072871 [NINAE] binds (3R)-all-trans-3-Hydroxyretinal/(3S)-all-trans-3-Hydroxyretinal.

[Genes]
  Gprk1 (119071163): G protein-coupled receptor kinase 1 [K00910; EC 2.7.11.15]
  119067542: calmodulin-like isoform X1 [K02183]
  119068042: calmodulin-like [K02183]
  Cam (119071490): calmodulin [K02183]
  119084360: calmodulin-A-like [K02183]
  Pkc53E (119071110): protein kinase C, brain isozyme isoform X1 [K02677; EC 2.7.11.13]
  119072779: calcium/calmodulin-dependent protein kinase type II subunit delta-like [K04515; EC 2.7.11.17]
  CaMKII (119073784): calcium/calmodulin-dependent protein kinase type II alpha chain isoform X1 [K04515; EC 2.7.11.17]
  Ggamma30A (119078487): guanine nucleotide-binding protein G(I)/G(S)/G(O) subunit gamma-13 [K04547]
  119084471: guanine nucleotide-binding protein G(q) subunit alpha [K04634]
  Itpr (119073232): inositol 1,4,5-triphosphate receptor type 1 [K04958]
  Plc21C (119066414): 1-phosphatidylinositol 4,5-bisphosphate phosphodiesterase classes I and II isoform X1 [K05858; EC 3.1.4.11]
  norpA (119071991): 1-phosphatidylinositol 4,5-bisphosphate phosphodiesterase isoform X1 [K05858; EC 3.1.4.11]
  Gbeta76C (119075858): guanine nucleotide-binding protein subunit beta-2 [K07972]
  119071541: myosin-IIIb-like isoform X1 [K08834; EC 2.7.11.1]
  ninaC (119075595): neither inactivation nor afterpotential protein C [K08834; EC 2.7.11.1]
  119072871: opsin-1-like [K13802]
  trpl (119071105): transient-receptor-potential-like protein [K13803]
  119083566: inactivation no afterpotential D protein [K13804]
  Arr2 (119073956): arrestin-2 [K13805]
  inaE (119074532): diacylglycerol lipase-alpha isoform X1 [K13806; EC 3.1.1.116]
  119078301: diacylglycerol lipase-beta-like isoform X1 [K13806; EC 3.1.1.116]
  rdgC (119074222): serine/threonine-protein phosphatase rdgC [K13807; EC 3.1.3.16]

Name of this pathway: Phototransduction - fly - Bradysia coprophila
KEGG pathway bcoo04745
Class: Organismal Systems > Sensory system
